# Solute transport > carrier-mediated transport > MFS superfamily > SP family > hexose transporter (SGB/GlcT)

Organism: Tarenaya hassleriana
Source: MapMan bin assignment (PLAZA 5.0)

Genes assigned to this bin (4):
- THA.LOC104826138
- THA.LOC104820942
- THA.LOC104812526
- THA.LOC104811109

Identifier: 24.2.2.1.1
Parent bin: Solute transport > carrier-mediated transport > MFS superfamily > SP family
